MapMan bin: Protein biosynthesis > organelle machinery > mitochondrial ribosome biogenesis > small ribosomal subunit proteome > component bS18m
Species: Arabidopsis thaliana
Database: MapMan bin assignment (MapMan store resource 532)
Identifier: 17.6.1.3.17
Parent bin: Protein biosynthesis > organelle machinery > mitochondrial ribosome biogenesis > small ribosomal subunit proteome

Genes assigned to this bin (1):
- AT1G07210 (Ribosomal protein S18)
